# altered vascular endothelial growth factor signaling pathway involving proteins affecting its expression

Organism: Canis lupus familiaris
Source: Rat Genome Database Pathway Ontology annotations
Evidence codes: ISO sequence orthology

An altered VEGF signaling pathway due to mutation(s), any activity change in the proteins that regulate VEGF expression. They include transcription factors such as the hypoxia-inducible factor and the many proteins impacting on the stability and/or activity of these factors.

Genes annotated directly (2):
- VEGFA (vascular endothelial growth factor A): ISO PMID:18221855
- KDR (kinase insert domain receptor): ISO PMID:18221855

Identifier: PW:0000353
Parent terms: is a altered vascular endothelial growth factor signaling pathway
